Organism: Brassica oleracea
Source: MapMan bin assignment (PLAZA 5.0)

Proton:cation antiporter (8):
BolC2t11858H, BolC5t34745H, BolC5t34878H, BolC6t38138H, BolC6t40362H, BolC7t44590H, BolC9t53485H, BolC9t57479H

Proton:lithium/sodium cation antiporter (2):
BolC9t55917H, BolC5t30005H

MapMan bin: Solute transport > carrier-mediated transport > CPA superfamily > CPA-1 family
Identifier: 24.2.8.1
Parent bin: Solute transport > carrier-mediated transport > CPA superfamily
Child terms with annotated genes: Solute transport > carrier-mediated transport > CPA superfamily > CPA-1 family > proton:cation antiporter (NHX) (8); Solute transport > carrier-mediated transport > CPA superfamily > CPA-1 family > proton:lithium/sodium cation antiporter (SOS1) (2)
